A KEGG organism pathway
Organism: Streptomyces aquilus (Prokaryotes > Bacteria > Actinomycetota > Streptomyces)
The steps and any description are KEGG's general ones. This genome's genes are matched to them by orthology.

Reactions
Malonyl-CoA => 3,5,7,9,11,13,15-Heptaoxo-hexadecanoyl-[acp]. 8 Malonyl-CoA + Acyl-carrier protein <=> 3,5,7,9,11,13,15-Heptaoxo-hexadecanoyl-[acp] + 8 CO2 + 8 CoA (R09258, EC 2.3.1.-). Catalysed by minimal PKS ketosynthase (KS/KS alpha): EJC51_31355; minimal PKS chain-length factor (CLF/KS beta): EJC51_31360.
3,5,7,9,11,13,15-Heptaoxo-hexadecanoyl-[acp] <=> 7,9,12-Octaketide intermediate 1 (R09259). Catalysed by minimal PKS ketosynthase (KS/KS alpha): EJC51_31355; minimal PKS chain-length factor (CLF/KS beta): EJC51_31360.
7,9,12-Octaketide intermediate 2 => 7,9,12-Octaketide intermediate 3. 7,9,12-Octaketide intermediate 2 <=> 7,9,12-Octaketide intermediate 3 + 2 H2O (R09265, EC 4.2.1.-). Catalysed by aromatase: EJC51_31375.
Malonamoyl-[acyl-carrier protein] + Malonyl-CoA => 18-Carbamoyl-3,5,7,9,11,13,15,17-octaoxooctadecanoyl-[acp]. Malonamoyl-[acyl-carrier protein] + 8 Malonyl-CoA <=> 18-Carbamoyl-3,5,7,9,11,13,15,17-octaoxooctadecanoyl-[acp] + 8 CO2 + 8 CoA (R11516, EC 2.3.1.260). Catalysed by minimal PKS ketosynthase (KS/KS alpha): EJC51_31355; minimal PKS chain-length factor (CLF/KS beta): EJC51_31360.
Malonyl-CoA => 3,5,7,9,11,13,15,17,19-Nonaoxo-eicosanoyl-[acp]. 10 Malonyl-CoA + Acyl-carrier protein <=> 3,5,7,9,11,13,15,17,19-Nonaoxo-eicosanoyl-[acp] + 10 CO2 + 10 CoA (R06643, EC 2.3.1.235, 2.3.1.-). Catalysed by minimal PKS ketosynthase (KS/KS alpha): EJC51_31355; minimal PKS chain-length factor (CLF/KS beta): EJC51_31360.
Acetyl-CoA + Malonyl-CoA => 3,5,7,9,11,13,15-Heptaoxo-hexadecanoyl-[acp]. Acetyl-CoA + 7 Malonyl-CoA + Acyl-carrier protein <=> 3,5,7,9,11,13,15-Heptaoxo-hexadecanoyl-[acp] + 7 CO2 + 7 CoA (R06635, EC 2.3.1.-). Catalysed by minimal PKS ketosynthase (KS/KS alpha): EJC51_31355; minimal PKS chain-length factor (CLF/KS beta): EJC51_31360.
Butanoyl-CoA + Malonyl-CoA => 3,5,7,9,11,13,15-Heptaoxo-octadecanoyl-[acp]. Butanoyl-CoA + 7 Malonyl-CoA + Acyl-carrier protein <=> 3,5,7,9,11,13,15-Heptaoxo-octadecanoyl-[acp] + 7 CO2 + 7 CoA (R06637, EC 2.3.1.-). Catalysed by minimal PKS ketosynthase (KS/KS alpha): EJC51_31355; minimal PKS chain-length factor (CLF/KS beta): EJC51_31360.
Malonyl-CoA + Propanoyl-CoA => 3,5,7,9,11,13,15,17,19-Nonaoxo-henicosanoyl-[acp]. Propanoyl-CoA + 9 Malonyl-CoA + Acyl-carrier protein <=> 3,5,7,9,11,13,15,17,19-Nonaoxo-henicosanoyl-[acp] + 9 CO2 + 9 CoA (R06644, EC 2.3.1.-). Catalysed by minimal PKS ketosynthase (KS/KS alpha): EJC51_31355; minimal PKS chain-length factor (CLF/KS beta): EJC51_31360.
Butanoyl-CoA + Malonyl-CoA => 3,5,7,9,11,13,15,17,19-Nonaoxo-docosanoyl-[acp]. Butanoyl-CoA + 9 Malonyl-CoA + Acyl-carrier protein <=> 3,5,7,9,11,13,15,17,19-Nonaoxo-docosanoyl-[acp] + 9 CO2 + 9 CoA (R06645, EC 2.3.1.-). Catalysed by minimal PKS ketosynthase (KS/KS alpha): EJC51_31355; minimal PKS chain-length factor (CLF/KS beta): EJC51_31360.

Name of this pathway: Biosynthesis of type II polyketide backbone - Streptomyces aquilus
KEGG pathway saqu01056
Class: Metabolism > Metabolism of terpenoids and polyketides
